Transport reactions in Cyprinus carpio (part 21 of 24)
Subsystem of 7962 (GEMsforTrophicLevels), a genome-scale metabolic model of Cyprinus carpio. It holds 3913 reactions and 1297 genes.

reaction | equation | compartment | EC | gene rule | PMID
CE5026t: Transport of 5-S-Glutathionyl-L-Dopa | 5-S-glutathionyl-L-dopa [cytosol] + ATP [cytosol] + H2O [cytosol] → ADP [cytosol] + H+ [cytosol] + Pi [cytosol] + 5-S-glutathionyl-L-dopa [extracellular] | several | 3.6.3.44 | ENSCCRG00000044000 or ENSCCRG00000044174 or ENSCCRG00000051894 or ENSCCRG00000052287 | 9164836
CE1261t: Transport of 5-S-Cysteinyldopa | 5-S-cysteinyldopa [cytosol] ⇌ 5-S-cysteinyldopa [extracellular] | several | - | - | -
4GLU56DIHDINDt: Transport of 4-S-Glutathionyl-5, 6-Dihydroxyindoline | ATP [cytosol] + H2O [cytosol] + 4-S-Glutathionyl-5,6-Dihydroxyindoline [cytosol] → ADP [cytosol] + H+ [cytosol] + Pi [cytosol] + 4-S-Glutathionyl-5,6-Dihydroxyindoline [extracellular] | several | - | - | -
5CYSDOPAt: Transport of 5-S-Cysteinyldopamine | 5-S-Cysteinyldopamine [cytosol] ⇌ 5-S-Cysteinyldopamine [extracellular] | several | - | - | -
CE5025t: Transport of 5-S-Glutathionyl-Dopamine | 5-S-glutathionyl-dopamine [cytosol] + ATP [cytosol] + H2O [cytosol] → ADP [cytosol] + H+ [cytosol] + Pi [cytosol] + 5-S-glutathionyl-dopamine [extracellular] | several | 3.6.3.44 | ENSCCRG00000044000 or ENSCCRG00000044174 or ENSCCRG00000051894 or ENSCCRG00000052287 | -
CE2172t: Transport of 6, 7-Dihydroxy-1, 2, 3, 4-Tetrahydroisoquinoline | 6,7-dihydroxy-1,2,3,4-tetrahydroisoquinoline [cytosol] ⇌ 6,7-dihydroxy-1,2,3,4-tetrahydroisoquinoline [extracellular] | several | - | - | 8420138
CE5629t: Transport of 6, 7-Dihydroxy-1, 2, 3, 4-Tetrahydroisoquinoline | 1,2-dehydrosalsolinol [cytosol] ⇌ 1,2-dehydrosalsolinol [extracellular] | several | - | - | 8420138
GA1tl: Ganglioside Ga1 (Asialo Gm1) Endocytosis | GA1 [extracellular] → GA1 [lysosome] | several | - | - | -
GM1Atl: Ganglioside Gm1A Endocytosis | GM1alpha [extracellular] → GM1alpha [lysosome] | several | - | - | -
GM2Atl: Ganglioside Gm2A Endocytosis | GM2alpha [extracellular] → GM2alpha [lysosome] | several | - | - | -
GALGLUSIDEtg2: Lactosylceramide Endocytosis | Galactosyl Glucosyl Ceramide [extracellular] → Galactosyl Glucosyl Ceramide [Golgi apparatus] | several | - | - | -
GALGLUSIDEtl2: Lactosylceramide Endocytosis | Galactosyl Glucosyl Ceramide [extracellular] → Galactosyl Glucosyl Ceramide [lysosome] | several | - | - | -
GD3tg: Ganglioside Gd3 Endocytosis | GD3 [extracellular] → GD3 [Golgi apparatus] | several | - | - | -
GD3tl: Ganglioside Gd3 Endocytosis | GD3 [extracellular] → GD3 [lysosome] | several | - | - | -
GD3tlc: Transport of Gd3, Lysosomal | GD3 [lysosome] → GD3 [cytosol] | several | - | - | -
GD3tm: Transport of Gd3, Mitochondrial | GD3 [cytosol] → GD3 [mitochondria] | several | - | - | -
GM1tg: Ganglioside Gm1 Endocytosis | Ganglioside Gm1 [extracellular] → Ganglioside Gm1 [Golgi apparatus] | several | - | - | -
GM1tl: Ganglioside Gm1 Endocytosis | Ganglioside Gm1 [extracellular] → Ganglioside Gm1 [lysosome] | several | - | - | -
GM2tg: Ganglioside Gm2 Endocytosis | GM2 [extracellular] → GM2 [Golgi apparatus] | several | - | - | -
GM2tl: Ganglioside Gm2 Endocytosis | GM2 [extracellular] → GM2 [lysosome] | several | - | - | -
NH4tr: Ammonia Er Transport, Diffusion | NH4+ [cytosol] ⇌ NH4+ [endoplasmic reticulum] | several | - | - | -
WHTSTSTERONEtr: Omega Hydroxy Testosterone Transport | 19-hydroxytestosterone [cytosol] ⇌ 19-hydroxytestosterone [endoplasmic reticulum] | several | - | - | -
UDPGALt2n: UDPgalactose Transport (Nuclear) | UDP-galactose [cytosol] → UDP-galactose [nucleus] | several | - | - | -
UDPGALt2r: UDPgalactose Transport, Endoplasmatic Reticulum | UDP-galactose [cytosol] → UDP-galactose [endoplasmic reticulum] | several | - | - | -
TETTET6COAtm: Fatty Acid Intracellular Transport, Mitochondrial | (9Z,12Z,15Z,18Z)-tetracosatetraenoyl-CoA [cytosol] ⇌ (9Z,12Z,15Z,18Z)-tetracosatetraenoyl-CoA [mitochondria] | several | - | - | -
TETPENT6COAtm: Fatty Acid Intracellular Transport, Mitochondrial | (6Z,9Z,12Z,15Z,18Z)-tetracosapentaenoyl-CoA [cytosol] ⇌ (6Z,9Z,12Z,15Z,18Z)-tetracosapentaenoyl-CoA [mitochondria] | several | - | - | -
TETPENT3COAtm: Fatty Acid Intracellular Transport, Mitochondrial | (9Z,12Z,15Z,18Z,21Z)-tetracosapentaenoyl-CoA [cytosol] ⇌ (9Z,12Z,15Z,18Z,21Z)-tetracosapentaenoyl-CoA [mitochondria] | several | - | - | -
PHCRMtg: Phytoceramide Transport, Golgi Apparatus | Phytoceramide [cytosol] → Phytoceramide [Golgi apparatus] | several | - | - | -
PHCRMter: Phytoceramide Transport, Endoplasmatic Reticulum | Phytoceramide [cytosol] → Phytoceramide [endoplasmic reticulum] | several | - | - | -
SPHINGStn: Sphingosine Intracellular Transport | sphingosine [cytosol] ⇌ sphingosine [nucleus] | several | - | - | -
SPHINGStg: Sphingosine Intracellular Transport | sphingosine [cytosol] ⇌ sphingosine [Golgi apparatus] | several | - | - | -
DHCRMtg: Dihydroceramide Transport, Golgi Apparatus | dihydroceramide pool [cytosol] → dihydroceramide pool [Golgi apparatus] | several | - | - | -
DHCRMter: Dihydroceramide Transport, Endoplasmatic Reticulum | dihydroceramide pool [cytosol] → dihydroceramide pool [endoplasmic reticulum] | several | - | - | -
PHSPHINGStg: Phytosphingosine Transport, from Golgi to Cytosol (Flippase?) | phytosphingosine [Golgi apparatus] → phytosphingosine [cytosol] | several | - | - | -
PHSPHINGStr: Phytosphingosine Transport, from Er to Cytosol (Flippase?) | phytosphingosine [endoplasmic reticulum] → phytosphingosine [cytosol] | several | - | - | -
34DHPEt: Transport of 3, 4-Dihydroxyphenylethanol via Passive Diffusion | 3,4-Dihydroxyphenylethanol [extracellular] ⇌ 3,4-Dihydroxyphenylethanol [cytosol] | several | - | - | -
GALSIDEter: Galactocerebroside Intracellular Transport | D-galactosyl-N-acylsphingosine [cytosol] ⇌ D-galactosyl-N-acylsphingosine [endoplasmic reticulum] | several | - | - | -
GALSIDEtn: Galactocerebroside Intracellular Transport | D-galactosyl-N-acylsphingosine [cytosol] ⇌ D-galactosyl-N-acylsphingosine [nucleus] | several | - | - | -
CERT1tn: Ceramide Transport Protei | ceramide pool [cytosol] ⇌ ceramide pool [nucleus] | several | - | - | -
GD1Atg: Transport of Gd1A | GD1a [Golgi apparatus] → GD1a [cytosol] | several | - | - | -
GD1Atn: Transport of Gd1A | GD1a [cytosol] → GD1a [nucleus] | several | - | - | -
ATPtg: ADP/ATP Transporter, Golgi | ADP [Golgi apparatus] + ATP [cytosol] → ADP [cytosol] + ATP [Golgi apparatus] | several | - | - | -
GD1Btl: Transport of Gd1B | GD1b [cytosol] ⇌ GD1b [lysosome] | several | - | - | -
PAPtl: Adenosine 3', 5'-Bisphosphate Lysosome Transport | PAP [lysosome] → PAP [cytosol] | several | - | - | -
CA24Gtr: Glucuronidated Compound Transport (CA-24G) | Cholic acid-24glucuronide, CA-24G [cytosol] ⇌ Cholic acid-24glucuronide, CA-24G [endoplasmic reticulum] | several | - | - | -
CA3Sabc: Cholic acid 3-sulfate ABC bile acid transporter | ATP [cytosol] + H2O [cytosol] + Cholic acid 3-sulfate [cytosol] → ADP [cytosol] + H+ [cytosol] + Pi [cytosol] + Cholic acid 3-sulfate [extracellular] | several | - | LOC109055430 or ENSCCRG00000048306 | 19131563, 25210150
CDCA24Gte: Glucuronidated bile acid excretion (CDCA-24G) | ATP [cytosol] + H2O [cytosol] + Chenodeoxycholic acid-24glucuronide, CDCA-24G [cytosol] → ADP [cytosol] + H+ [cytosol] + Pi [cytosol] + Chenodeoxycholic acid-24glucuronide, CDCA-24G [extracellular] | several | - | ENSCCRG00000005266 or ENSCCRG00000045284 | 10529008, 25210150
CDCA24Gtr: Glucuronidated Compound Transport (CDCA-24G) | Chenodeoxycholic acid-24glucuronide, CDCA-24G [cytosol] ⇌ Chenodeoxycholic acid-24glucuronide, CDCA-24G [endoplasmic reticulum] | several | - | - | -
CDCA3Gte: Glucuronidated bile acid excretion (CDCA-3G) | ATP [cytosol] + H2O [cytosol] + Chenodeoxycholic acid-3glucuronide, CDCA-3G [cytosol] → ADP [cytosol] + H+ [cytosol] + Pi [cytosol] + Chenodeoxycholic acid-3glucuronide, CDCA-3G [extracellular] | several | - | ENSCCRG00000005266 or ENSCCRG00000045284 | 10529008, 25210150
CDCA3Gtr: Glucuronidated Compound Transport (CDCA-3G) | Chenodeoxycholic acid-3glucuronide, CDCA-3G [cytosol] ⇌ Chenodeoxycholic acid-3glucuronide, CDCA-3G [endoplasmic reticulum] | several | - | - | -
DCA24Gte: Glucuronidated bile acid excretion (DCA-24g) | ATP [cytosol] + H2O [cytosol] + Deoxycholic acid-24glucuronide, CDA-24G [cytosol] → ADP [cytosol] + H+ [cytosol] + Pi [cytosol] + Deoxycholic acid-24glucuronide, CDA-24G [extracellular] | several | - | ENSCCRG00000005266 or ENSCCRG00000045284 | 10529008, 25210150
DCA24Gtr: Glucuronidated Compound Transport (DCA-24g) | Deoxycholic acid-24glucuronide, CDA-24G [cytosol] ⇌ Deoxycholic acid-24glucuronide, CDA-24G [endoplasmic reticulum] | several | - | - | -
DCA3Gte: Glucuronidated bile acid excretion (DCA-3G) | ATP [cytosol] + H2O [cytosol] + Deoxycholic acid-3glucuronide, CDA-3G [cytosol] → ADP [cytosol] + H+ [cytosol] + Pi [cytosol] + Deoxycholic acid-3glucuronide, CDA-3G [extracellular] | several | - | ENSCCRG00000005266 or ENSCCRG00000045284 | 10529008, 25210150
DCA3Gtr: Glucuronidated Compound Transport (DCA-3G) | Deoxycholic acid-3glucuronide, CDA-3G [cytosol] ⇌ Deoxycholic acid-3glucuronide, CDA-3G [endoplasmic reticulum] | several | - | - | -
DCA3Sabc: Deoxycholic acid 3-sulfate ABC bile acid transporter | ATP [cytosol] + H2O [cytosol] + Deoxycholic acid 3-sulfate [cytosol] → ADP [cytosol] + H+ [cytosol] + Pi [cytosol] + Deoxycholic acid 3-sulfate [extracellular] | several | - | LOC109055430 or ENSCCRG00000048306 | 19131563, 25210150
GCA3Sabc: Glycocholic acid 3-sulfate ABC bile acid transporter | ATP [cytosol] + H2O [cytosol] + Glycocholic acid 3-sulfate [cytosol] → ADP [cytosol] + H+ [cytosol] + Pi [cytosol] + Glycocholic acid 3-sulfate [extracellular] | several | - | LOC109055430 or ENSCCRG00000048306 | 19131563, 25210150
GCDCA3Sabc: Glycochenodeoxycholic acid 3-sulfate ABC bile acid transporter | ATP [cytosol] + H2O [cytosol] + Glycochenodeoxycholic acid 3-sulfate [cytosol] → ADP [cytosol] + H+ [cytosol] + Pi [cytosol] + Glycochenodeoxycholic acid 3-sulfate [extracellular] | several | - | LOC109055430 or ENSCCRG00000048306 | 19131563, 25210150
GDCA3Sabc: Glycodeoxycholic acid 3-sulfate ABC bile acid transporter | ATP [cytosol] + H2O [cytosol] + Glycodeoxycholic acid 3-sulfate [cytosol] → ADP [cytosol] + H+ [cytosol] + Pi [cytosol] + Glycodeoxycholic acid 3-sulfate [extracellular] | several | - | LOC109055430 or ENSCCRG00000048306 | 19131563, 25210150
GUDCA3Sabc: Glycoursodeoxycholic acid 3-sulfate ABC bile acid transporter | ATP [cytosol] + H2O [cytosol] + Glycoursodeoxycholic acid 3-sulfate [cytosol] → ADP [cytosol] + H+ [cytosol] + Pi [cytosol] + Glycoursodeoxycholic acid 3-sulfate [extracellular] | several | - | LOC109055430 or ENSCCRG00000048306 | 19131563, 25210150
HCA24Gte: Glucuronidated bile acid excretion (HCA-24G) | ATP [cytosol] + H2O [cytosol] + Hyocholic acid-24glucuronide, HCA-24G [cytosol] → ADP [cytosol] + H+ [cytosol] + Pi [cytosol] + Hyocholic acid-24glucuronide, HCA-24G [extracellular] | several | - | ENSCCRG00000005266 or ENSCCRG00000045284 | 10529008, 25210150
HCA24Gtr: Glucuronidated Compound Transport (HCA-24G) | Hyocholic acid-24glucuronide, HCA-24G [cytosol] ⇌ Hyocholic acid-24glucuronide, HCA-24G [endoplasmic reticulum] | several | - | - | -
HCA6Gte: Glucuronidated bile acid excretion (HCA-6G) | ATP [cytosol] + H2O [cytosol] + Hyocholic acid-6glucuronide, HCA-6G [cytosol] → ADP [cytosol] + H+ [cytosol] + Pi [cytosol] + Hyocholic acid-6glucuronide, HCA-6G [extracellular] | several | - | ENSCCRG00000005266 or ENSCCRG00000045284 | 10529008, 25210150
HCA6Gtr: Glucuronidated Compound Transport (HCA-6G) | Hyocholic acid-6glucuronide, HCA-6G [cytosol] ⇌ Hyocholic acid-6glucuronide, HCA-6G [endoplasmic reticulum] | several | - | - | -
HDCA24Gte: Glucuronidated bile acid excretion (HDCA-24G) | ATP [cytosol] + H2O [cytosol] + Hyodeoxycholic acid-24glucuronide, HDCA-24G [cytosol] → ADP [cytosol] + H+ [cytosol] + Pi [cytosol] + Hyodeoxycholic acid-24glucuronide, HDCA-24G [extracellular] | several | - | ENSCCRG00000005266 or ENSCCRG00000045284 | 10529008, 25210150
HDCA24Gtr: Glucuronidated Compound Transport (HDCA-24G) | Hyodeoxycholic acid-24glucuronide, HDCA-24G [cytosol] ⇌ Hyodeoxycholic acid-24glucuronide, HDCA-24G [endoplasmic reticulum] | several | - | - | -
HDCA6Gte: Glucuronidated bile acid excretion (HDCA-6G) | ATP [cytosol] + H2O [cytosol] + Hyodeoxycholic acid-6glucuronide, HDCA-6G [cytosol] → ADP [cytosol] + H+ [cytosol] + Pi [cytosol] + Hyodeoxycholic acid-6glucuronide, HDCA-6G [extracellular] | several | - | ENSCCRG00000005266 or ENSCCRG00000045284 | 10529008, 25210150
HDCA6Gtr: Glucuronidated Compound Transport (HDCA-6G) | Hyodeoxycholic acid-6glucuronide, HDCA-6G [cytosol] ⇌ Hyodeoxycholic acid-6glucuronide, HDCA-6G [endoplasmic reticulum] | several | - | - | -
LCA24Gte: Glucuronidated bile acid excretion (LCA-24G) | ATP [cytosol] + H2O [cytosol] + Lithocholic acid-24glucuronide, CDCA-24G [cytosol] → ADP [cytosol] + H+ [cytosol] + Pi [cytosol] + Lithocholic acid-24glucuronide, CDCA-24G [extracellular] | several | - | ENSCCRG00000005266 or ENSCCRG00000045284 | 10529008, 25210150
LCA24Gtr: Glucuronidated Compound Transport (LCA-24G) | Lithocholic acid-24glucuronide, CDCA-24G [cytosol] ⇌ Lithocholic acid-24glucuronide, CDCA-24G [endoplasmic reticulum] | several | - | - | -
LCA3Gte: Glucuronidated bile acid excretion (LCA-3G) | ATP [cytosol] + H2O [cytosol] + Lithocholic acid-3glucuronide, CDCA-3G [cytosol] → ADP [cytosol] + H+ [cytosol] + Pi [cytosol] + Lithocholic acid-3glucuronide, CDCA-3G [extracellular] | several | - | ENSCCRG00000005266 or ENSCCRG00000045284 | 10529008, 25210150
LCA3Gtr: Glucuronidated Compound Transport (LCA-3G) | Lithocholic acid-3glucuronide, CDCA-3G [cytosol] ⇌ Lithocholic acid-3glucuronide, CDCA-3G [endoplasmic reticulum] | several | - | - | -
LCA3Sabc: Lithocholic acid 3-sulfate ABC bile acid transporter | ATP [cytosol] + H2O [cytosol] + Lithocholic acid 3-sulfate [cytosol] → ADP [cytosol] + H+ [cytosol] + Pi [cytosol] + Lithocholic acid 3-sulfate [extracellular] | several | - | LOC109055430 or ENSCCRG00000048306 | 19131563, 25210150
M02155tr: Bile salt transport (hyodeoxycholic acid) | hyodeoxycholate [cytosol] ⇌ hyodeoxycholate [endoplasmic reticulum] | several | - | - | 15975683
TCA3Sabc: Taurocholic acid 3-sulfate ABC bile acid transporter | ATP [cytosol] + H2O [cytosol] + Taurocholic acid 3-sulfate [cytosol] → ADP [cytosol] + H+ [cytosol] + Pi [cytosol] + Taurocholic acid 3-sulfate [extracellular] | several | - | LOC109055430 or ENSCCRG00000048306 | 19131563, 25210150
TCDCA3Sabc: Taurochenodeoxycholic acid 3-sulfate ABC bile acid transporter | ATP [cytosol] + H2O [cytosol] + Taurochenodeoxycholic acid 3-sulfate [cytosol] → ADP [cytosol] + H+ [cytosol] + Pi [cytosol] + Taurochenodeoxycholic acid 3-sulfate [extracellular] | several | - | LOC109055430 or ENSCCRG00000048306 | 19131563, 25210150
TDCA3Sabc: Taurodeoxycholic acid 3-sulfate ABC bile acid transporter | ATP [cytosol] + H2O [cytosol] + Taurodeoxycholic acid 3-sulfate [cytosol] → ADP [cytosol] + H+ [cytosol] + Pi [cytosol] + Taurodeoxycholic acid 3-sulfate [extracellular] | several | - | LOC109055430 or ENSCCRG00000048306 | 19131563, 25210150
TUDCA3Sabc: Tauroursodeoxycholic acid 3-sulfate ABC bile acid transporter | ATP [cytosol] + H2O [cytosol] + Tauroursodeoxycholic acid 3-sulfate [cytosol] → ADP [cytosol] + H+ [cytosol] + Pi [cytosol] + Tauroursodeoxycholic acid 3-sulfate [extracellular] | several | - | LOC109055430 or ENSCCRG00000048306 | 19131563, 25210150
UDCA3Sabc: Ursodeoxycholic acid 3-sulfate ABC bile acid transporter | ATP [cytosol] + H2O [cytosol] + Ursodeoxycholic acid 3-sulfate [cytosol] → ADP [cytosol] + H+ [cytosol] + Pi [cytosol] + Ursodeoxycholic acid 3-sulfate [extracellular] | several | - | LOC109055430 or ENSCCRG00000048306 | 19131563, 25210150
1A25HVITD2tm | 1-alpha,25-dihydroxyvitamin D2 [mitochondria] ⇌ 1-alpha,25-dihydroxyvitamin D2 [cytosol] | several | - | - | -
1A25HVITD2t | 1-alpha,25-dihydroxyvitamin D2 [cytosol] ⇌ 1-alpha,25-dihydroxyvitamin D2 [extracellular] | several | - | - | -
GLACtm | D-glucurono-6,3-lactone [cytosol] ⇌ D-glucurono-6,3-lactone [mitochondria] | several | - | - | -
PIt2mi | H+ [inner mitochondria] + Pi [inner mitochondria] → H+ [mitochondria] + Pi [mitochondria] | several | - | ENSCCRG00000000540 or ENSCCRG00000014271 or ENSCCRG00000018717 | -
Htmi | H+ [inner mitochondria] → H+ [mitochondria] | several | - | ENSCCRG00000011118 or ENSCCRG00000011120 or ENSCCRG00000018267 or ENSCCRG00000024811 or ENSCCRG00000027404 or LOC109105814 or ENSCCRG00000030759 | -
HMR_10023 | biomass [cytosol] → biomass [extracellular] | several | - | - | -
HMR_10040: acyl-CoA pool transport (Cytosol to Peroxisome) | acyl-CoA pool [cytosol] ⇌ acyl-CoA pool [peroxisome] | several | - | - | -
HMR_10042: TAG-chylomicron pool transport (Cytosol to Extracellular) | TAG-chylomicron pool [cytosol] → TAG-chylomicron pool [extracellular] | several | - | - | -
HMR_10043: TAG-chylomicron pool transport (Cytosol to Lysosome) | TAG-chylomicron pool [cytosol] ⇌ TAG-chylomicron pool [lysosome] | several | - | - | -
HMR_10044: 1,2-diacylglycerol-LD-PC pool transport(Cytosol to Golgi apparatus) | 1,2-diacylglycerol-LD-PC pool [cytosol] ⇌ 1,2-diacylglycerol-LD-PC pool [Golgi apparatus] | several | - | - | -
HMR_10045: 1,2-diacylglycerol-LD-PC pool transport(Cytosol to Nucleus) | 1,2-diacylglycerol-LD-PC pool [cytosol] ⇌ 1,2-diacylglycerol-LD-PC pool [nucleus] | several | - | - | -
HMR_10046: 1,2-diacylglycerol-LD-PC pool transport(Cytosol to | 1,2-diacylglycerol-LD-PC pool [cytosol] → 1,2-diacylglycerol-LD-PC pool [extracellular] | several | - | - | -
HMR_10048: 1,2-diacylglycerol-LD-PI pool transport(Cytosol to Extracellular) | 1,2-diacylglycerol-LD-PI pool [cytosol] ⇌ 1,2-diacylglycerol-LD-PI pool [nucleus] | several | - | - | -
HMR_10049: CDP-diacylglycerol-CL pool transport(Cytosol to Mitochondria) | CDP-diacylglycerol-CL pool [cytosol] ⇌ CDP-diacylglycerol-CL pool [mitochondria] | several | - | - | -
HMR_10050: fatty acid-chylomicron pool transport(Cytosol to Extracellular) | fatty acid-chylomicron pool [cytosol] → fatty acid-chylomicron pool [extracellular] | several | - | - | -
HMR_10051: fatty acid-VLDL pool transport(Cytosol to Extracellular) | fatty acid-VLDL pool [cytosol] → fatty acid-VLDL pool [extracellular] | several | - | - | -
HMR_10053: phosphatidate-LD-PI pool transport(Cytosol to Mitochondria) | phosphatidate-LD-PI pool [cytosol] ⇌ phosphatidate-LD-PI pool [mitochondria] | several | - | - | -
HMR_10054: phosphatidate-LD-PI pool transport(Cytosol to Endoplasmic reticulum) | phosphatidate-LD-PI pool [cytosol] ⇌ phosphatidate-LD-PI pool [endoplasmic reticulum] | several | - | - | -
HMR_10055: phosphatidate-LD-PI pool transport (Cytosol to Golgi apparatus) | phosphatidate-LD-PI pool [cytosol] ⇌ phosphatidate-LD-PI pool [Golgi apparatus] | several | - | - | -
HMR_10056: phosphatidate-LD-PS pool transport (Cytosol to Endoplasmic reticulum) | phosphatidate-LD-PS pool [cytosol] ⇌ phosphatidate-LD-PS pool [endoplasmic reticulum] | several | - | - | -
HMR_10057: phosphatidate-LD-PS pool transport (Cytosol to Golgi apparatus) | phosphatidate-LD-PS pool [cytosol] ⇌ phosphatidate-LD-PS pool [Golgi apparatus] | several | - | - | -
HMR_10058: protein transport (Cytosol to Endoplasmic reticulum) | [protein] [cytosol] ⇌ [protein] [endoplasmic reticulum] | several | - | - | -
HMR_10059: N-formyl-L-glutamate transport (Cytosol to Extracellular) | N-formyl-L-glutamate [cytosol] → N-formyl-L-glutamate [extracellular] | several | - | - | -
HMR_10073 | ATP [cytosol] + H2O [cytosol] + alpha-muricholic acid [cytosol] → ADP [cytosol] + H+ [cytosol] + Pi [cytosol] + alpha-muricholic acid [extracellular] | several | - | ENSCCRG00000005266 or ENSCCRG00000045284 | 2018466, 6861760
HMR_10075 | ATP [cytosol] + H2O [cytosol] + beta-muricholic acid [cytosol] → ADP [cytosol] + H+ [cytosol] + Pi [cytosol] + beta-muricholic acid [extracellular] | several | - | ENSCCRG00000005266 or ENSCCRG00000045284 | 2018466, 6861760
HMR_10079 | ATP [cytosol] + H2O [cytosol] + tauro-alpha-muricholic acid [cytosol] → ADP [cytosol] + H+ [cytosol] + Pi [cytosol] + tauro-alpha-muricholic acid [extracellular] | several | - | ENSCCRG00000005266 or ENSCCRG00000045284 | 17404808, 19498215
HMR_10100 | ATP [cytosol] + H2O [cytosol] + taurodehydrocholic acid [cytosol] → ADP [cytosol] + H+ [cytosol] + Pi [cytosol] + taurodehydrocholic acid [extracellular] | several | - | ENSCCRG00000005266 or ENSCCRG00000045284 | 17404808, 19498215
HMR_10101 | ATP [cytosol] + H2O [cytosol] + taurohyocholic acid [cytosol] → ADP [cytosol] + H+ [cytosol] + Pi [cytosol] + taurohyocholic acid [extracellular] | several | - | ENSCCRG00000005266 or ENSCCRG00000045284 | 17404808, 19498215
HMR_10102 | ATP [cytosol] + H2O [cytosol] + glycohyocholic acid [cytosol] → ADP [cytosol] + H+ [cytosol] + Pi [cytosol] + glycohyocholic acid [extracellular] | several | - | ENSCCRG00000005266 or ENSCCRG00000045284 | 17404808, 19498215
HMR_10104 | ATP [cytosol] + H2O [cytosol] + murideoxycholic acid [cytosol] → ADP [cytosol] + H+ [cytosol] + Pi [cytosol] + murideoxycholic acid [extracellular] | several | - | ENSCCRG00000005266 or ENSCCRG00000045284 | 17404808, 19498215
HMR_10109 | ATP [cytosol] + H2O [cytosol] + glycodehydrocholic acid [cytosol] → ADP [cytosol] + H+ [cytosol] + Pi [cytosol] + glycodehydrocholic acid [extracellular] | several | - | ENSCCRG00000005266 or ENSCCRG00000045284 | 17404808, 19498215
HMR_10115 | ATP [cytosol] + H2O [cytosol] + tauro-beta-muricholic acid [cytosol] → ADP [cytosol] + H+ [cytosol] + Pi [cytosol] + tauro-beta-muricholic acid [extracellular] | several | - | ENSCCRG00000005266 or ENSCCRG00000045284 | 17404808, 19498215
HMR_10117 | ATP [cytosol] + H2O [cytosol] + tauro-omega-muricholic acid [cytosol] → ADP [cytosol] + H+ [cytosol] + Pi [cytosol] + tauro-omega-muricholic acid [extracellular] | several | - | ENSCCRG00000005266 or ENSCCRG00000045284 | 17404808, 19498215
HMR_10126 | ATP [cytosol] + H2O [cytosol] + glycohyodeoxycholic acid [cytosol] → ADP [cytosol] + H+ [cytosol] + Pi [cytosol] + glycohyodeoxycholic acid [extracellular] | several | - | ENSCCRG00000005266 or ENSCCRG00000045284 | 17404808, 19498215
HMR_0025 | activation-ppara [nucleus] → activation-ppara [cytosol] | several | - | ENSCCRG00000001608 or ENSCCRG00000002962 or ENSCCRG00000003378 or ENSCCRG00000003468 or ENSCCRG00000007001 or ENSCCRG00000009943 or ENSCCRG00000012951 or tiam2a or ENSCCRG00000019326 or ENSCCRG00000019727 or ENSCCRG00000020311 or ENSCCRG00000020752 or ENSCCRG00000022254 or ENSCCRG00000026145 or ENSCCRG00000028546 or ENSCCRG00000029753 or ENSCCRG00000030229 or ENSCCRG00000031110 or ENSCCRG00000032600 or ENSCCRG00000035008 or ENSCCRG00000037055 or ENSCCRG00000038462 or ENSCCRG00000039616 or ENSCCRG00000044737 or ENSCCRG00000046175 or ENSCCRG00000047866 or ENSCCRG00000048334 or ENSCCRG00000049931 or ENSCCRG00000050060 or ENSCCRG00000050063 or ENSCCRG00000050065 or ENSCCRG00000050633 or ENSCCRG00000051372 | 12505311, 14999402, 19710929, 17604218, 16476485, 18288277, 16503871, 10529898, 11330046
HMR_0026 | activation-ppara [cytosol] → activation-ppara [endoplasmic reticulum] | several | - | ENSCCRG00000000676 or ENSCCRG00000005720 or ENSCCRG00000007584 or ENSCCRG00000007591 or ENSCCRG00000008232 or ENSCCRG00000008997 or ENSCCRG00000009224 or ENSCCRG00000009652 or ENSCCRG00000010451 or ENSCCRG00000011680 or ENSCCRG00000011684 or ENSCCRG00000012994 or ENSCCRG00000013234 or ENSCCRG00000013235 or ENSCCRG00000017452 or ugt5d1 or ENSCCRG00000021381 or ENSCCRG00000021383 or ENSCCRG00000021389 or ENSCCRG00000023887 or ENSCCRG00000024409 or ENSCCRG00000026369 or ugt5g2 or ENSCCRG00000029267 or ENSCCRG00000030319 or ENSCCRG00000030325 or LOC109067925 or LOC109057064 or ENSCCRG00000035285 or ENSCCRG00000035287 or ENSCCRG00000035296 or ENSCCRG00000039434 or ENSCCRG00000040209 or ENSCCRG00000040585 or ENSCCRG00000040702 or ENSCCRG00000041525 or ENSCCRG00000042170 or ENSCCRG00000042490 or ENSCCRG00000043491 or ENSCCRG00000043543 or ENSCCRG00000043643 or ENSCCRG00000043666 or ENSCCRG00000047664 or ENSCCRG00000052405 | 12505311, 14999402, 19710929, 17604218, 16476485, 18288277, 16503871, 10529898, 11330046
HMR_0027 | activation-ppara [cytosol] → activation-ppara [mitochondria] | several | - | ENSCCRG00000005065 or ENSCCRG00000005093 or ENSCCRG00000005899 or ENSCCRG00000010911 or ENSCCRG00000014043 or ENSCCRG00000026246 or ENSCCRG00000031052 or LOC109051291 or ENSCCRG00000038449 or ENSCCRG00000045477 or ENSCCRG00000046803 or ENSCCRG00000047361 or ENSCCRG00000049872 or ENSCCRG00000050268 | 12505311, 14999402, 19710929, 17604218, 16476485, 18288277, 16503871, 10529898, 11330046
HMR_0028 | activation-ppara [cytosol] → activation-ppara [peroxisome] | several | - | ENSCCRG00000010547 or acox1 or ENSCCRG00000043466 | 12505311, 14999402, 19710929, 17604218, 16476485, 18288277, 16503871, 10529898, 11330046
HMR_0029 | activation-ppara [cytosol] → activation-ppara [extracellular] | several | - | ENSCCRG00000007011 or LOC109104962 or ENSCCRG00000008178 or ENSCCRG00000008780 or ENSCCRG00000010432 or ENSCCRG00000010508 or ENSCCRG00000014816 or ENSCCRG00000015581 or ENSCCRG00000016258 or ENSCCRG00000016788 or ENSCCRG00000016959 or ENSCCRG00000021525 or ENSCCRG00000029754 or ENSCCRG00000030985 or ENSCCRG00000033209 or ENSCCRG00000033816 or ENSCCRG00000035158 or ENSCCRG00000042775 or ENSCCRG00000043968 | 12505311, 14999402, 19710929, 17604218, 16476485, 18288277, 16503871, 10529898, 11330046
HMR_0030 | activation-ppara [cytosol] → activation-ppara [nucleus] | several | - | ENSCCRG00000000379 or ENSCCRG00000000393 or ENSCCRG00000000676 or ENSCCRG00000001451 or ENSCCRG00000001603 or ENSCCRG00000002765 or plin1 or ENSCCRG00000003319 or ENSCCRG00000003378 or ENSCCRG00000005065 or ENSCCRG00000005093 or ENSCCRG00000005131 or ENSCCRG00000005349 or ENSCCRG00000005720 or ENSCCRG00000005899 or ENSCCRG00000006943 or ENSCCRG00000007001 or ENSCCRG00000007011 or pdia2 or ENSCCRG00000007584 or ENSCCRG00000007591 or ENSCCRG00000007837 or ENSCCRG00000007861 or ENSCCRG00000008232 or ENSCCRG00000008827 or LOC109049395 or ENSCCRG00000009224 or ENSCCRG00000009943 or ENSCCRG00000010043 or ENSCCRG00000010432 or ENSCCRG00000010451 or ENSCCRG00000010508 or ENSCCRG00000010547 or gpd1a or ENSCCRG00000010911 or ENSCCRG00000011617 or ENSCCRG00000011680 or ENSCCRG00000011684 or ENSCCRG00000011701 or ENSCCRG00000011847 or ENSCCRG00000012994 or ENSCCRG00000013039 or ENSCCRG00000013160 or ENSCCRG00000013234 or ENSCCRG00000013235 or ENSCCRG00000013903 or ENSCCRG00000014043 or ENSCCRG00000014564 or ENSCCRG00000014816 or ENSCCRG00000015581 or ENSCCRG00000016258 or ENSCCRG00000016788 or ENSCCRG00000016959 or ENSCCRG00000017452 or ugt5d1 or ENSCCRG00000018531 or ENSCCRG00000019769 or ENSCCRG00000020112 or ENSCCRG00000020211 or ENSCCRG00000020752 or ENSCCRG00000021381 or ENSCCRG00000021383 or ENSCCRG00000021389 or ENSCCRG00000021525 or ENSCCRG00000023599 or ENSCCRG00000024656 or ENSCCRG00000024783 or ENSCCRG00000026145 or ENSCCRG00000026246 or ENSCCRG00000026369 or ugt5g2 or ENSCCRG00000027598 or ENSCCRG00000027816 or ENSCCRG00000027840 or ENSCCRG00000027866 or ENSCCRG00000028723 or ENSCCRG00000029495 or ENSCCRG00000029753 or ENSCCRG00000029754 or LOC109095519 or ENSCCRG00000030229 or ENSCCRG00000030319 or ENSCCRG00000030325 or ENSCCRG00000030872 or ENSCCRG00000030985 or ENSCCRG00000031052 or ENSCCRG00000031110 or ENSCCRG00000031671 or acox1 or LOC109051291 or ENSCCRG00000033209 or ENSCCRG00000033816 or ENSCCRG00000034556 or ENSCCRG00000035008 or ENSCCRG00000035158 or ENSCCRG00000035285 or ENSCCRG00000035287 or ENSCCRG00000035296 or ENSCCRG00000037357 or ENSCCRG00000038449 or ENSCCRG00000038462 or ENSCCRG00000038621 or ENSCCRG00000039221 or ENSCCRG00000040209 or ENSCCRG00000040585 or ENSCCRG00000040702 or ENSCCRG00000040984 or ENSCCRG00000041525 or ENSCCRG00000042170 or ENSCCRG00000042490 or ENSCCRG00000042775 or ENSCCRG00000043466 or ENSCCRG00000043491 or ENSCCRG00000043543 or ENSCCRG00000043643 or ENSCCRG00000043666 or ENSCCRG00000043968 or ENSCCRG00000044685 or ENSCCRG00000044737 or ENSCCRG00000045477 or ENSCCRG00000045799 or ENSCCRG00000046649 or ENSCCRG00000046803 or ENSCCRG00000047866 or ENSCCRG00000048126 or ENSCCRG00000049872 or ENSCCRG00000050020 or ENSCCRG00000050053 or ENSCCRG00000050060 or ENSCCRG00000050063 or ENSCCRG00000050065 or ENSCCRG00000050268 or ENSCCRG00000050869 or ENSCCRG00000051372 or ENSCCRG00000052405 | 12505311, 14999402, 19710929, 17604218, 16476485, 18288277, 16503871, 10529898, 11330046
HMR_9580 | Ca2+ [cytosol] + 4 Li+ [extracellular] → Ca2+ [extracellular] + 4 Li+ [cytosol] | several | - | ENSCCRG00000002459 or ENSCCRG00000036692 | -
NCNt: Na+/Ca2+-NH4+ Antiport | Ca2+ [extracellular] + 4 Na+ [cytosol] + NH4+ [extracellular] ⇌ Ca2+ [cytosol] + 4 Na+ [extracellular] + NH4+ [cytosol] | several | - | ENSCCRG00000009282 or ENSCCRG00000017782 | 10484410, 10662833, 11294880, 12379639, 14770312, 9478004
HMR_7629 | ATP [cytosol] + 2 Ca2+ [cytosol] + H2O [cytosol] → ADP [cytosol] + 2 Ca2+ [extracellular] + H+ [cytosol] + Pi [cytosol] | several | 3.6.3.8 | ENSCCRG00000000783 or ENSCCRG00000000849 or ENSCCRG00000005413 or ENSCCRG00000006320 or ENSCCRG00000008659 or ENSCCRG00000009632 or ENSCCRG00000015848 or ENSCCRG00000016194 or ENSCCRG00000016519 or LOC109045508 or ENSCCRG00000023325 or ENSCCRG00000026660 or ENSCCRG00000026794 or ENSCCRG00000033224 or ENSCCRG00000044404 or ENSCCRG00000047376 | -
HMCARNt: Transport of Homocarnosine | Ca2+ [cytosol] + H+ [extracellular] + homocarnosine [cytosol] ⇌ Ca2+ [extracellular] + H+ [cytosol] + homocarnosine [extracellular] | several | - | - | 24514908
CA2t: Calcium (Ca+2) Transport via Diffusion (Extracellular to Cytosol) | Ca2+ [extracellular] ⇌ Ca2+ [cytosol] | several | 3.6.3.8 | - | 21749716
HMR_7630 | Ca2+ [cytosol] + 3 Na+ [extracellular] → Ca2+ [extracellular] + 3 Na+ [cytosol] | several | - | ENSCCRG00000001445 or ENSCCRG00000011433 or ENSCCRG00000013033 or ENSCCRG00000013630 or ENSCCRG00000028487 or ENSCCRG00000048481 or ENSCCRG00000051082 | -
HMR_7631 | Ca2+ [cytosol] + K+ [cytosol] + 4 Na+ [extracellular] → Ca2+ [extracellular] + K+ [extracellular] + 4 Na+ [cytosol] | several | - | slc24a5 or ENSCCRG00000009282 or ENSCCRG00000017573 or ENSCCRG00000017782 or ENSCCRG00000032827 or ENSCCRG00000050600 or ENSCCRG00000050636 or ENSCCRG00000051440 | -
HMR_7632 | Ca2+ [cytosol] + 4 Na+ [extracellular] + NH3 [cytosol] → Ca2+ [extracellular] + 4 Na+ [cytosol] + NH3 [extracellular] | several | - | ENSCCRG00000009282 or ENSCCRG00000017782 | -
CAATPS: Ca ATPase | ATP [cytosol] + Ca2+ [cytosol] + H2O [cytosol] → ADP [cytosol] + Ca2+ [extracellular] + H+ [extracellular] + Pi [cytosol] | several | 3.6.3.6 | ENSCCRG00000000783 or ENSCCRG00000000849 or ENSCCRG00000006320 or ENSCCRG00000008659 or ENSCCRG00000009632 or ENSCCRG00000015848 or ENSCCRG00000016194 or ENSCCRG00000023325 or ENSCCRG00000026794 or ENSCCRG00000033224 or ENSCCRG00000044404 | 7876199, 8396145
HMR_9581: HMR 9581 | guanidine [cytosol] ⇌ guanidine [extracellular] | several | - | ENSCCRG00000002237 or ENSCCRG00000002902 or LOC109053476 or LOC109113265 or ENSCCRG00000025087 or ENSCCRG00000043499 | -
HMR_9582: HMR 9582 | guanidine [extracellular] + H+ [extracellular] → guanidine [cytosol] + H+ [cytosol] | several | - | slc47a3 or ENSCCRG00000018353 or ENSCCRG00000018370 or ENSCCRG00000021436 or ENSCCRG00000021497 or ENSCCRG00000022901 or ENSCCRG00000028553 or ENSCCRG00000035022 or ENSCCRG00000044729 or ENSCCRG00000051868 | -
HMR_9583: HMR 9583 | metformin [cytosol] ⇌ metformin [extracellular] | several | - | ENSCCRG00000000900 or ENSCCRG00000002237 or ENSCCRG00000002902 or LOC109053476 or LOC109113265 or ENSCCRG00000025087 or ENSCCRG00000030139 or ENSCCRG00000043499 or ENSCCRG00000049518 | -
HMR_9584: HMR 9584 | H+ [extracellular] + metformin [extracellular] → H+ [cytosol] + metformin [cytosol] | several | - | slc47a3 or ENSCCRG00000018353 or ENSCCRG00000018370 or ENSCCRG00000021436 or ENSCCRG00000021497 or ENSCCRG00000022901 or ENSCCRG00000028553 or ENSCCRG00000035022 or ENSCCRG00000044729 or ENSCCRG00000051868 | -
HMR_0018 | cholesterol [cytosol] ⇌ cholesterol [extracellular] | several | - | ENSCCRG00000001772 or ENSCCRG00000021644 | -
HMR_0019: HMR 0019 | cholesterol-ester pool [extracellular] → cholesterol-ester pool [lysosome] | several | - | ENSCCRG00000002500 | -
HMR_3597: HMR 3597 | cholesterol-ester pool [lysosome] → cholesterol-ester pool [endoplasmic reticulum] | several | - | - | -
HMR_0020: HMR 0020 | cholesterol-ester pool [cytosol] ⇌ cholesterol-ester pool [endoplasmic reticulum] | several | - | - | -
HMR_0444 | glycerol [cytosol] ⇌ glycerol [extracellular] | several | - | ENSCCRG00000006566 or ENSCCRG00000016414 or ENSCCRG00000018663 or ENSCCRG00000025325 or ENSCCRG00000025398 | 9124577
H2OGLYAQPt: Water And Glycerol Transport by Aqp | glycerol [extracellular] + H2O [extracellular] ⇌ glycerol [cytosol] + H2O [cytosol] | several | - | ENSCCRG00000006566 or ENSCCRG00000016414 or ENSCCRG00000018663 or ENSCCRG00000025325 or ENSCCRG00000025398 or ENSCCRG00000036138 or LOC109077140 or ENSCCRG00000040546 or ENSCCRG00000051805 | -
HMR_0446 | glycerol [cytosol] ⇌ glycerol [mitochondria] | several | - | - | 9124577
HMR_0469: HMR 0469 | ATP [cytosol] + H2O [cytosol] + PE-LD pool [cytosol] → ADP [cytosol] + H+ [cytosol] + PE-LD pool [extracellular] + Pi [cytosol] | several | - | - | 12663868, 16622704, 17404808
PEFLIP: Phosphatidylethanolamine Flippase | ATP [cytosol] + H2O [cytosol] + PE-LD pool [extracellular] → ADP [cytosol] + H+ [cytosol] + PE-LD pool [cytosol] + Pi [cytosol] | several | 3.6.3.1 | ENSCCRG00000009488 or ENSCCRG00000027349 or ENSCCRG00000028843 or ENSCCRG00000028854 or ENSCCRG00000029754 or ENSCCRG00000030985 or ENSCCRG00000031378 or atp10a or ENSCCRG00000047607 or ENSCCRG00000047630 | 10198212, 10856717, 11353404
HMR_8528 | PE-LD pool [cytosol] ⇌ PE-LD pool [mitochondria] | several | - | - | -
HMR_8527 | PE-LD pool [cytosol] ⇌ PE-LD pool [Golgi apparatus] | several | - | - | -
PEFLIPm: Phosphatidylethanolamine Flippase | ATP [cytosol] + H2O [cytosol] + PE-LD pool [cytosol] → ADP [cytosol] + H+ [cytosol] + PE-LD pool [mitochondria] + Pi [cytosol] | several | 3.6.3.1 | ENSCCRG00000009488 or ENSCCRG00000027349 or ENSCCRG00000028843 or ENSCCRG00000028854 or ENSCCRG00000031378 or atp10a or ENSCCRG00000047607 or ENSCCRG00000047630 | 10198212, 10856717, 11353404
PEt: Phosphatidylethanolamine Transport | PE-LD pool [extracellular] ⇌ PE-LD pool [cytosol] | several | 2.3.1.12 | - | 11591435, 12814641, 15599942, 1679347, 7487879, 8188243
HMR_1910 | ATP [endoplasmic reticulum] + cholesterol [endoplasmic reticulum] + H2O [endoplasmic reticulum] → ADP [endoplasmic reticulum] + cholesterol [cytosol] + H+ [endoplasmic reticulum] + Pi [endoplasmic reticulum] | several | - | - | 15209530
HMR_1911 | ATP [cytosol] + cholesterol [cytosol] + H2O [cytosol] → ADP [cytosol] + cholesterol [extracellular] + H+ [cytosol] + Pi [cytosol] | several | - | ((ENSCCRG00000003387 or ENSCCRG00000022912) and (ENSCCRG00000001046 or ENSCCRG00000003358 or ENSCCRG00000042677)) or ENSCCRG00000012102 or ENSCCRG00000014816 or ENSCCRG00000015581 or ENSCCRG00000016258 or ENSCCRG00000016959 or ENSCCRG00000021525 or ENSCCRG00000041607 or ENSCCRG00000043324 | 12663868, 16622704, 17404808
HMR_1919 | cholesterol + PAPS → cholesterol-sulfate + H+ + PAP | cytosol | 2.8.2.2 | ENSCCRG00000007001 or ENSCCRG00000008032 or ENSCCRG00000008040 or ENSCCRG00000008871 or ENSCCRG00000009217 or ENSCCRG00000009943 or ENSCCRG00000020752 or sult5a1 or ENSCCRG00000026145 or ENSCCRG00000029753 or ENSCCRG00000030229 or ENSCCRG00000031110 or ENSCCRG00000031896 or ENSCCRG00000032115 or ENSCCRG00000044737 or ENSCCRG00000049968 or ENSCCRG00000050060 or ENSCCRG00000050063 or ENSCCRG00000050065 or ENSCCRG00000051372 | -
HMR_7949: HMR 7949 | cholesterol-sulfate [cytosol] ⇌ cholesterol-sulfate [endoplasmic reticulum] | several | - | - | -
CHSTEROLSte: Transport of Cholesterol Sulfate, Extracellular Space, within Lipoproteins | cholesterol-sulfate [cytosol] → cholesterol-sulfate [extracellular] | several | - | - | 10998465
HMR_1915 | cholesterol [cytosol] ⇌ cholesterol [mitochondria] | several | - | - | -
HMR_5046 | cholesterol [lysosome] ⇌ cholesterol [mitochondria] | several | - | ENSCCRG00000036733 or ENSCCRG00000046973 | -
CHSTEROLt2: Cholesterol Intracellular Transport | cholesterol [endoplasmic reticulum] ⇌ cholesterol [mitochondria] | several | - | - | 12370263, 12770731
HMR_1917 | cholesterol [cytosol] ⇌ cholesterol [lysosome] | several | - | hdlbpa or ENSCCRG00000028192 or ENSCCRG00000044618 or ENSCCRG00000050494 | -
HMR_5045 | cholesterol [lysosome] ⇌ cholesterol [endoplasmic reticulum] | several | - | - | -
HMR_1530 | cholesterol [cytosol] ⇌ cholesterol [endoplasmic reticulum] | several | - | - | -
r0924: ATP-Binding Cassette (ABC) Tcdb:3.A.1.204.5 | ATP [endoplasmic reticulum] + cholesterol [endoplasmic reticulum] + H2O [endoplasmic reticulum] → ADP [endoplasmic reticulum] + cholesterol [extracellular] + H+ [endoplasmic reticulum] + Pi [endoplasmic reticulum] | several | - | (ENSCCRG00000003387 or ENSCCRG00000022912) and (ENSCCRG00000001046 or ENSCCRG00000003358 or ENSCCRG00000042677) | 15209530